Translation factors in Cyanobium gracile PCC 6307

Genome GCF_000316515.1 (Cyanobacteriota); 11 of 21 orthologous groups present.

- SUI1, Translation initiation factor 1 (eIF-1/SUI1) (COG0023): CYAGR_RS13465 (WP_015110391.1, 107 aa)
- TufA, Translation elongation factor EF-Tu, a GTPase (COG0050): CYAGR_RS08800 (WP_015109451.1, 409 aa)
- Pth, Peptidyl-tRNA hydrolase (COG0193; EC 3.1.1.29): CYAGR_RS09695 (WP_015109627.1, 202 aa)
  an N-acyl-L-alpha-aminoacyl-tRNA + H2O = an N-acyl-L-amino acid + a tRNA + H(+)
- PrfA, Protein chain release factor RF1 (COG0216): CYAGR_RS08675 (WP_015109428.1, 371 aa)
- Efp, Translation elongation factor P (EF-P)/translation initiation factor 5A (eIF-5A) (COG0231): CYAGR_RS10955 (WP_015109877.1, 186 aa)
- Tsf, Translation elongation factor EF-Ts (COG0264): CYAGR_RS02255 (WP_015108142.1, 219 aa)
- InfA, Translation initiation factor IF-1 (COG0361): CYAGR_RS05480 (WP_015108791.1, 89 aa)
- FusA, Translation elongation factor EF-G, a GTPase (COG0480): CYAGR_RS08795 (WP_015109450.1, 691 aa)
- InfB, Translation initiation factor IF-2, a GTPase (COG0532): CYAGR_RS14235 (WP_015110534.1, 1124 aa)
- PrfB, Protein chain release factor PrfB (COG1186): CYAGR_RS11840 (WP_015110060.1, 144 aa), CYAGR_RS13325 (WP_156818482.1, 374 aa)
- PrfC, Peptide chain release factor RF-3 (COG4108): CYAGR_RS03135 (WP_015108316.1, 550 aa)
Not found in this genome: InfC (COG0290), SUI2 (COG1093), GCD2 (COG1184), eRF1 (COG1503), GCD7 (COG1601), TIF6 (COG1976), EFB1 (COG2092), SelB (COG3276), TEF1 (COG5256), GCD11 (COG5257)
